EMBL GEMs Nitrospina gracilis 3 211: Alternate Carbon Metabolism
Organism: Nitrospina gracilis 3 211
48 reactions and 35 genes.
The model file names no subsystems; reactions are grouped by the subsystem or pathway that their identifiers have in BiGG, VMH, KEGG or MetaCyc, so a group may be only a fragment of its pathway.

1. S-Propane-1,2-diol facilitated transport
   (S)-Propane-1,2-diol [extracellular space] ⇌ (S)-Propane-1,2-diol [cytosol]

2. 2hh24dd hydratase
   H2O + 2-Hydroxyhepta-2-4-dienedioate → 2,4-Dihydroxyhept-2-enedioate  (cytosol)

3. 2,4-dihydroxyhept-2-ene-1,7-dioic acid aldolase, EC 4.1.2.52
   2,4-Dihydroxyhept-2-enedioate → Pyruvate + Succinic semialdehyde  (cytosol)
   Genes: WP_005008496.1

4. Methylisocitrate lyase, EC 4.1.3.30
   Methylisocitrate ⇌ Pyruvate + Succinate  (cytosol)
   Genes: WP_005007932.1 or WP_005011554.1

5. Propanoyl-CoA: succinate CoA-transferase, EC 2.8.3.1
   Propanoyl-CoA + Succinate → Propionate (n-C3:0) + Succinyl-CoA  (cytosol)

6. Acetate-CoA ligase (ADP-forming), EC 6.2.1.13
   ATP + CoA + Propionate (n-C3:0) → ADP + Phosphate + Propanoyl-CoA  (cytosol)
   Genes: WP_005008426.1 or WP_005010599.1

7. 2-methylcitrate synthase, EC 2.3.3.5
   H2O + Oxaloacetate + Propanoyl-CoA → 2-Methylcitrate + CoA + H+  (cytosol)

8. Methylmalonyl-CoA mutase
   Succinyl-CoA → (S)-Methylmalonyl-CoA  (cytosol)
   Genes: WP_084603972.1

9. Methylmalonyl-CoA epimerase, EC 5.1.99.1
   (R)-Methylmalonyl-CoA ⇌ (S)-Methylmalonyl-CoA  (cytosol)

10. Methylmalonyl-CoA mutase, EC 5.4.99.2
   Succinyl-CoA → (R)-Methylmalonyl-CoA  (cytosol)
   Genes: WP_084603972.1

11. Arabinose-5-phosphate isomerase, EC 5.3.1.13
   D-Ribulose 5-phosphate ⇌ D-Arabinose 5-phosphate  (cytosol)
   Genes: WP_005009552.1

12. N-acetylmuramate 6-phosphate hydrolase, EC 4.2.1.126
   N-acetylmuramate 6-phosphate + H2O → N-Acetyl-D-glucosamine 6-phosphate + D-Lactate  (cytosol)

13. N-Acetylneuraminate lyase, EC 4.1.3.3
   N-Acetylneuraminate → N-Acetyl-D-mannosamine + Pyruvate  (cytosol)

14. Alcohol dehydrogenase (methanol), EC 1.1.1.244
   Methanol + NAD+ ⇌ Formaldehyde + H+ + NADH  (cytosol)

15. Allantoate amidohydrolase, EC 3.5.3.9
   Allantoate + 2 H+ + 2 H2O → CO2 + 2 Ammonium + (-)-Ureidoglycolate  (cytosol)
   Genes: WP_005011311.1

16. L-fucose isomerase, EC 5.3.1.3
   D Arabinose ⇌ D-Ribulose  (cytosol)
   Genes: WP_005011382.1

17. Arginine deiminase, EC 3.5.3.6
   L-Arginine + H2O → L-Citrulline + Ammonium  (cytosol)
   Genes: WP_005011263.1

18. 3,5-cyclic-nucleotide phosphodiesterase
   H2O + Cyclic diguanosine monophosphate → H+ + 5-Phosphoguanylyl(3->5)guanosine  (cytosol)
   Genes: WP_005005901.1 or WP_005006348.1 or WP_005007116.1 or WP_005007590.1 or WP_005008969.1 or WP_042251249.1

19. Beta-fructofuranosidase, EC 3.2.1.26
   H2O + Sucrose 6-phosphate → D-Fructose + D-Glucose 6-phosphate  (cytosol)

20. Hexokinase (D-fructose:ATP), EC 2.7.1.4
   ATP + D-Fructose → ADP + D-Fructose 6-phosphate + H+  (cytosol)
   Genes: WP_005011664.1

21. D-fructose 6-phosphate phosphatase
   D-Fructose 6-phosphate + H2O → D-Fructose + Phosphate  (cytosol)
   Genes: WP_005005725.1

22. Mannose-6-phosphate isomerase, EC 5.3.1.8
   D-Mannose 6-phosphate ⇌ D-Fructose 6-phosphate  (cytosol)
   Genes: WP_005005623.1 or WP_084604051.1

23. Phosphoglucomutase, EC 5.4.2.5
   D-Glucose 1-phosphate ⇌ D-Glucose 6-phosphate  (cytosol)
   Genes: WP_005006186.1 or WP_005007033.1

24. Glycerol-3-phosphate dehydrogenase (NADP), EC 1.1.1.94
   Glycerol 3-phosphate + NADP+ ⇌ Dihydroxyacetone phosphate + H+ + NADPH  (cytosol)
   Genes: WP_005010266.1

25. Glycerol-3-phosphatase, EC 3.1.3.21
   Glycerol 3-phosphate + H2O → Glycerol + Phosphate  (cytosol)
   Genes: WP_005005725.1

26. Galactarate dehydratase, EC 4.2.1.42
   D-Galactarate → 5-Dehydro-4-deoxy-D-glucarate + H2O  (cytosol)

27. 5-dehydro-4-deoxyglucarate aldolase, EC 4.1.2.20
   5-Dehydro-4-deoxy-D-glucarate → 2-Hydroxy-3-oxopropanoate + Pyruvate  (cytosol)
   Genes: WP_005008496.1

28. Tartronate semialdehyde reductase, EC 1.1.1.60
   2-Hydroxy-3-oxopropanoate + H+ + NADH ⇌ (R)-Glycerate + NAD+  (cytosol)

29. Glycine transaminase, EC 2.6.1.44
   L-Glutamate + Glyoxylate → 2-Oxoglutarate + Glycine  (cytosol)

30. Hydroxypyruvate reductase (NADH), EC 1.1.1.81
   H+ + Hydroxypyruvate + NADH → (R)-Glycerate + NAD+  (cytosol)
   Genes: WP_005008378.1 or WP_005008637.1

31. Maltodextrin phosphorylase (maltoheptaose), EC 2.4.1.1
   Maltoheptaose + Phosphate ⇌ D-Glucose 1-phosphate + Maltohexaose  (cytosol)

32. Maltodextrin phosphorylase (maltopentaose), EC 2.4.1.1
   Maltopentaose + Phosphate ⇌ D-Glucose 1-phosphate + Maltotetraose  (cytosol)

33. Maltodextrin phosphorylase (maltohexaose), EC 2.4.1.1
   Maltohexaose + Phosphate ⇌ D-Glucose 1-phosphate + Maltopentaose  (cytosol)

34. UDPglucose--hexose-1-phosphate uridylyltransferase, EC 2.7.7.12
   Alpha-D-Galactose 1-phosphate + UDPglucose ⇌ D-Glucose 1-phosphate + UDPgalactose  (cytosol)
   Genes: WP_005009477.1

35. UDPglucose 4-epimerase, EC 5.1.3.2
   UDPglucose ⇌ UDPgalactose  (cytosol)
   Genes: WP_005006566.1 or WP_005006603.1 or WP_005007449.1 or WP_005008227.1 or WP_042250249.1

36. Maltodextrin glucosidase (maltotetraose)
   H2O + Maltotetraose → D-Glucose + Maltotriose  (cytosol)

37. Maltodextrin glucosidase (maltotriose), EC 3.2.1.20
   H2O + Maltotriose → D-Glucose + Maltose  (cytosol)

38. 2-oxopent-4-enoate hydratase, EC 4.2.1.80
   H2O + 2-Oxopent-4-enoate → 4-Hydroxy-2-oxopentanoate  (cytosol)

39. 4-hydroxy-2-oxopentanoate aldolase, EC 4.1.3.39
   4-Hydroxy-2-oxopentanoate → Acetaldehyde + Pyruvate  (cytosol)
   Genes: WP_005010538.1

40. Aldehyde dehydrogenase (acetaldehyde, NAD), EC 1.2.1.5
   Acetaldehyde + H2O + NAD+ → Acetate + 2 H+ + NADH  (cytosol)
   Genes: WP_005007492.1

41. Phosphoglycolate phosphatase, EC 3.1.3.18
   2-Phosphoglycolate + H2O → Glycolate + Phosphate  (cytosol)
   Genes: WP_005007033.1 or WP_005011174.1

42. Phosphomannomutase, EC 5.4.2.8
   D-Mannose 1-phosphate ⇌ D-Mannose 6-phosphate  (cytosol)
   Genes: WP_005005486.1 or WP_005005623.1 or WP_005006186.1

43. Mannose 6-phosphate phosphatase
   H2O + D-Mannose 6-phosphate → D-Mannose + Phosphate  (cytosol)
   Genes: WP_005005725.1

44. Hexokinase (D-mannose:ATP), EC 2.7.1.7
   ATP + D-Mannose → ADP + H+ + D-Mannose 6-phosphate  (cytosol)

45. Ribokinase, EC 2.7.1.15
   ATP + D-Ribose → ADP + H+ + Alpha-D-Ribose 5-phosphate  (cytosol)

46. Alpha,alpha-trehalase, EC 3.2.1.28
   H2O + Trehalose → 2 D-Glucose  (cytosol)

47. 3-methyl-2-oxobutanoate dehydrogenase (ferredoxin)
   3-Methyl-2-oxobutanoate + CoA + Ferredoxin (oxidized form 4:2) ⇌ CO2 + H+ + Isobutyryl-CoA + Ferredoxin (reduced form 4:2)  (cytosol)

48. 3-methyl-2-oxopentanoate dehydrogenase (ferredoxin)
   (S)-3-Methyl-2-oxopentanoate + CoA + Ferredoxin (oxidized form 4:2) ⇌ CO2 + H+ + 2-Methylbutanoyl-CoA + Ferredoxin (reduced form 4:2)  (cytosol)

Genes: WP_005009552.1, WP_005008426.1, WP_005010599.1, WP_005007492.1, WP_005011311.1, WP_005011382.1, WP_005011263.1, WP_005005901.1, WP_005006348.1, WP_005007116.1, WP_005007590.1, WP_005008969.1, WP_042251249.1, WP_005008496.1, WP_005005725.1, WP_005010266.1, WP_005011664.1, WP_005010538.1, WP_005008378.1, WP_005008637.1, WP_005005623.1, WP_084604051.1, WP_005007932.1, WP_005011554.1, WP_084603972.1, WP_005007033.1, WP_005011174.1, WP_005006186.1, WP_005005486.1, WP_005006566.1, WP_005006603.1, WP_005007449.1, WP_005008227.1, WP_042250249.1, WP_005009477.1